# Or10a49
Organism: Mus musculus (translated from human by orthology)
Evidence: text mining, prediction, high-throughput screens or automatic expansion of pathway diagrams; not curated as such by hand
Identifier: Q7TRU4

Text-mined or predicted regulation:
- Transcription factors without a cited paper, each regulates transcription of Or10a49: Sox2, Stat1 [PAZAR, DoRothEA confidence D]